A KEGG organism pathway
Organism: Nannospalax galili (Upper Galilee mountains blind mole rat) (Eukaryotes > Animals > Mammals > Rodents)
Genes are placed on KEGG's reference pathway by orthology. The organism may not use every step.

## Interactions and regulation (reference wiring, genes placed by orthology)
- Key: -> activation, -| inhibition, => induced expression, =| repressed expression, --- binding, -+- dissociation, ..> indirect effect, -/- lost interaction, ... state change.
- the complex of Eea1 + Rab5a/Rab5b/Rab5c --- Pik3c3
- the complex of Dync1h1 group (Dync1h1, Dync2h1, Dync1i1, Dync1i2, Dync1li1, Dync1li2) + Rab7a/Rab7b + Rilp --- the complex of Tubal3 group (Tubal3, Tuba4a, Tuba8, 103733937 [TUBA], 103745382 [TUBA], 108489984 [TUBA], 108491798 [TUBA]) + Tubb4b group (Tubb4b, Tubb2b, Tubb6, Tubb4a, Tubb, Tubb3, Tubb1, 103732935 [TUBB])
- Tubal3 group --- Tubb4b group

## Genes
- Pik3c3 (103733619): phosphatidylinositol 3-kinase catalytic subunit type 3 [K00914; EC 2.7.1.137]
- Pikfyve (103744454): phosphoinositide kinase, FYVE-type zinc finger containing [K00921; EC 2.7.1.150]
- Pik3cd (103733121): phosphatidylinositol-4,5-bisphosphate 3-kinase catalytic subunit delta [K00922; EC 2.7.1.153]
- Pik3ca (103738596): phosphatidylinositol-4,5-bisphosphate 3-kinase catalytic subunit alpha [K00922; EC 2.7.1.153]
- Pik3cb (103742946): phosphatidylinositol-4,5-bisphosphate 3-kinase catalytic subunit beta [K00922; EC 2.7.1.153]
- 103738249: alkaline phosphatase, placental-like [K01077; EC 3.1.3.1]
- 103738250: intestinal-type alkaline phosphatase 1-like [K01077; EC 3.1.3.1]
- 103738251: intestinal-type alkaline phosphatase [K01077; EC 3.1.3.1]
- Alpl (103738573): alkaline phosphatase, liver/bone/kidney [K01077; EC 3.1.3.1]
- Ctsg (103739491): cathepsin G [K01319; EC 3.4.21.20]
- 103737354: neutrophil elastase-like [K01327; EC 3.4.21.37]
- Prtn3 (108491030): myeloblastin-like [K01350; EC 3.4.21.76]
- Ctsb (103729973): cathepsin B [K01363; EC 3.4.22.1]
- 103734205: cathepsin M-like [K01365; EC 3.4.22.15]
- 103744689: cathepsin M-like [K01365; EC 3.4.22.15]
- Ctsv (103751610): cathepsin V [K01365; EC 3.4.22.15]
- Ctss (103729103): cathepsin S [K01368; EC 3.4.22.27]
- Ctsk (103729102): cathepsin K [K01371; EC 3.4.22.38]
- Ctsd (103738995): cathepsin D [K01379; EC 3.4.23.5]
- Mmp8 (103731673): matrix metallopeptidase 8 [K01402; EC 3.4.24.34]
- Mmp9 (103751232): matrix metallopeptidase 9 [K01403; EC 3.4.24.35]
- Dnm1 (103727516): dynamin 1 [K01528; EC 3.6.5.5]
- Dnm3 (103746355): dynamin 3 [K01528; EC 3.6.5.5]
- Atp6v1h (103743198): ATPase H+ transporting V1 subunit H [K02144]
- Atp6v1a (103741925): ATPase H+ transporting V1 subunit A [K02145; EC 7.1.2.2]
- Atp6v0d2 (103731150): ATPase H+ transporting V0 subunit d2 [K02146]
- Atp6v0d1 (103738897): ATPase H+ transporting V0 subunit d1 [K02146]
- Atp6v1b1 (103726958): ATPase H+ transporting V1 subunit B1 [K02147]
- Atp6v1b2 (103747668): ATPase H+ transporting V1 subunit B2 [K02147]
- Atp6v1c2 (103747611): ATPase H+ transporting V1 subunit C2 [K02148]
- Atp6v1c1 (103748771): ATPase H+ transporting V1 subunit C1 [K02148]
- Atp6v1d (103749286): ATPase H+ transporting V1 subunit D [K02149]
- Atp6v1e2 (103725755): ATPase H+ transporting V1 subunit E2 [K02150]
- Atp6v1e1 (103745895): ATPase H+ transporting V1 subunit E1 [K02150]
- Atp6v1f (103744556): ATPase H+ transporting V1 subunit F [K02151]
- Atp6v1g2 (103724454): ATPase H+ transporting V1 subunit G2 [K02152]
- Atp6v1g3 (103731799): ATPase H+ transporting V1 subunit G3 [K02152]
- Atp6v1g1 (103734513): ATPase H+ transporting V1 subunit G1 [K02152]
- Atp6v0e2 (103734717): ATPase H+ transporting V0 subunit e2 [K02153]
- Atp6v0e1 (103748196): ATPase H+ transporting V0 subunit e1 [K02153]
- Atp6v0a4 (103726084): ATPase H+ transporting V0 subunit a4 [K02154]
- Atp6v0a1 (103735898): ATPase H+ transporting V0 subunit a1 [K02154]
- Atp6v0a2 (103739020): ATPase H+ transporting V0 subunit a2 [K02154]
- Tcirg1 (103744516): T-cell immune regulator 1, ATPase H+ transporting V0 subunit a3 [K02154]
- Atp6v0c (103743931): ATPase H+ transporting V0 subunit c [K02155]
- Pik3r2 (103726879): phosphoinositide-3-kinase regulatory subunit 2 [K02649]
- Pik3r3 (103730305): phosphoinositide-3-kinase regulatory subunit 3 [K02649]
- Pik3r1 (103738715): phosphoinositide-3-kinase regulatory subunit 1 [K02649]
- Atp6v0b (103743867): ATPase H+ transporting V0 subunit b [K03661]
- Atp6ap1 (103731222): ATPase H+ transporting accessory protein 1 [K03662]
- C3 (103737182): complement C3 [K03990]
- Mbl2 (103732511): mannose binding lectin 2 [K03991]
- 103747423: mannose-binding protein A-like [K03991]
- Cr1l (103727019): complement C3b\/C4b receptor 1 like [K04011]
- Cd14 (103736047): CD14 molecule [K04391]
- Rac1 (103726484): ras-related C3 botulinum toxin substrate 1 (rho family, small GTP binding protein Rac1) [K04392]
- Dctn1 (103726999): dynactin subunit 1 [K04648]
- Comp (103726858): cartilage oligomeric matrix protein [K04659]
- Thbs2 (103742336): thrombospondin 2 [K04659]
- Thbs4 (103750279): thrombospondin 4 [K04659]
- Thbs3 (103750946): thrombospondin 3 [K04659]
- Cftr (103737361): cystic fibrosis transmembrane conductance regulator [K05031; EC 5.6.1.6]
- Tlr1 (103734355): toll-like receptor 1 [K05398]
- Tap1 (103748644): transporter 1, ATP binding cassette subfamily B member [K05653; EC 7.4.2.14]
- Tap2 (103748319): transporter 2, ATP binding cassette subfamily B member [K05654; EC 7.4.2.14]
- Actg1 (103730387): actin gamma 1 [K05692]
- Actb (103748659): actin beta [K05692]
- Itgb1 (103745645): integrin subunit beta 1 [K05719]
- Syk (103745419): spleen associated tyrosine kinase [K05855; EC 2.7.10.2]
- Cd36 (103730720): CD36 molecule [K06259]
- Itgam (103726316): integrin subunit alpha M [K06461]
- 103746771: low affinity immunoglobulin gamma Fc region receptor III-like [K06463]
- Itgb2 (103739950): integrin subunit beta 2 [K06464]
- Fcgr2a (103746769): Fc fragment of IgG receptor IIa [K06472]
- Itga2 (103734059): integrin subunit alpha 2 [K06481]
- Itga5 (103738966): integrin subunit alpha 5 [K06484]
- Itgav (103728788): integrin subunit alpha V [K06487]
- Itgb3 (103724762): integrin subunit beta 3 [K06493]
- Cd63 (103738828): CD63 molecule [K06497]
- Fcgr1a (103742641): high affinity immunoglobulin gamma Fc receptor I [K06498]
- Fcar (108491742): Fc fragment of IgA receptor [K06513]
- Lamp2 (103734863): lysosomal associated membrane protein 2 [K06528]
- Lamp1 (103746288): lysosomal associated membrane protein 1 [K06528]
- Msr1 (103743290): macrophage scavenger receptor 1 [K06558]
- Mrc2 (103724757): mannose receptor C type 2 [K06560]
- Mrc1 (103726511): mannose receptor C-type 1 [K06560]
- Pla2r1 (103744100): phospholipase A2 receptor 1 [K06560]
- 103726531: CD209 antigen-like protein B [K06563]
- 103726532: CD209 antigen-like protein C [K06563]
- 103726535: CD209 antigen-like protein A [K06563]
- 103743328: CD209 antigen-like protein D [K06563]
- 103743330: CD209 antigen-like protein E [K06563]
- 103743331: CD209 antigen-like protein A [K06563]
- Itgb5 (103741999): integrin subunit beta 5 [K06588]
- 103724463: patr class I histocompatibility antigen, A-126 alpha chain [K06751]
- 103725555: patr class I histocompatibility antigen, A-126 alpha chain-like [K06751]
- 103729781: H-2 class I histocompatibility antigen, Q10 alpha chain-like [K06751]
- 103729783: class I histocompatibility antigen, B alpha chain-like [K06751]
- 103729784: HLA class I histocompatibility antigen, A-23 alpha chain-like [K06751]
- 103729790: saoe class I histocompatibility antigen, A alpha chain-like [K06751]
- 103729792: saoe class I histocompatibility antigen, A alpha chain-like [K06751]
- 103731142: H-2 class I histocompatibility antigen, Q10 alpha chain-like [K06751]
- 103738688: H-2 class I histocompatibility antigen, Q10 alpha chain-like [K06751]
- 103739356: HLA class I histocompatibility antigen, B-73 alpha chain-like [K06751]
- 103740578: class I histocompatibility antigen, Non-RT1.A alpha-1 chain-like [K06751]
- 103744250: HLA class I histocompatibility antigen, A-30 alpha chain-like [K06751]
- 103747894: patr class I histocompatibility antigen, A-126 alpha chain-like [K06751]
- 103752329: class I histocompatibility antigen, Gogo-B*0101 alpha chain-like [K06751]
- 103752527: H-2 class I histocompatibility antigen, Q10 alpha chain-like [K06751]
- 103752528: patr class I histocompatibility antigen, A-126 alpha chain-like [K06751]
- 103724457: HLA class II histocompatibility antigen, DRB1-10 beta chain-like [K06752]
- 103725871: patr class II histocompatibility antigen, DO beta chain-like [K06752]
- 103729147: rano class II histocompatibility antigen, B alpha chain [K06752]
- 103729158: rano class II histocompatibility antigen, A beta chain-like [K06752]
- 103729166: H-2 class II histocompatibility antigen, A-F alpha chain-like [K06752]
- 103729174: rano class II histocompatibility antigen, B-1 beta chain-like [K06752]
- 103731002: SLA class II histocompatibility antigen, DQ haplotype D alpha chain [K06752]
- 103731003: rano class II histocompatibility antigen, A beta chain-like [K06752]
- 103738064: rano class II histocompatibility antigen, B-1 beta chain [K06752]
- 103739735: SMH class II histocompatibility antigen, beta-1 chain-like [K06752]
- 103741888: HLA class II histocompatibility antigen, DR beta 4 chain-like [K06752]
- 103741891: HLA class II histocompatibility antigen, DR alpha chain [K06752]
- 103741892: HLA class II histocompatibility antigen, DRB1-1 beta chain-like [K06752]
- 103745137: RLA class II histocompatibility antigen, DP alpha-1 chain-like [K06752]
- 103745139: HLA class II histocompatibility antigen, DP alpha 1 chain-like [K06752]
- 103747550: HLA class II histocompatibility antigen, DP alpha 1 chain-like [K06752]
- 103747627: SMH class II histocompatibility antigen, beta-1 chain [K06752]
- 103747703: HLA class II histocompatibility antigen, DP alpha 1 chain-like [K06752]
- 103747994: HLA class II histocompatibility antigen, DM alpha chain [K06752]
- 103748078: class II histocompatibility antigen, M beta 1 chain [K06752]
- 103748403: SMH class II histocompatibility antigen, beta-1 chain-like [K06752]
- 103748487: HLA class II histocompatibility antigen, DO alpha chain [K06752]
- 103726091: putative V-set and immunoglobulin domain-containing-like protein IGHV4OR15-8 [K06856]
- 103751925: putative V-set and immunoglobulin domain-containing-like protein IGHV4OR15-8 [K06856]
- Sec61g (103748851): Sec61 translocon gamma subunit [K07342]
- Tubal3 (103725897): tubulin alpha like 3 [K07374]
- Tuba4a (103727749): tubulin alpha 4a [K07374]
- 103733937: tubulin alpha-1B chain [K07374]
- Tuba8 (103745161): tubulin alpha 8 [K07374]
- 103745382: tubulin alpha-3 chain-like [K07374]
- 108489984: tubulin alpha-1B chain-like [K07374]
- 108491798: tubulin alpha-3 chain [K07374]
- Tubb4b (103732593): tubulin beta 4B class IVb [K07375]
- Tubb2b (103732934): tubulin beta 2B class IIb [K07375]
- 103732935: tubulin beta-2A chain [K07375]
- Tubb6 (103735435): tubulin beta 6 class V [K07375]
- Tubb4a (103737184): tubulin beta 4A class IVa [K07375]
- Tubb (103740575): tubulin beta class I [K07375]
- Tubb3 (103741388): tubulin beta 3 class III [K07375]
- Tubb1 (103741445): tubulin beta 1 class VI [K07375]
- Rac2 (103748617): ras-related C3 botulinum toxin substrate 2 (rho family, small GTP binding protein Rac2) [K07860]
- Rab27a (103745785): RAB27A, member RAS oncogene family [K07885]
- Rab27b (103736203): RAB27B, member RAS oncogene family [K07886]
- Rab5a (103734275): RAB5A, member RAS oncogene family [K07887]
- Rab5b (103746496): RAB5B, member RAS oncogene family [K07888]
- Rab5c (103735889): RAB5C, member RAS oncogene family [K07889]
- Rab7a (103730339): RAB7A, member RAS oncogene family [K07897; EC 3.6.5.2]
- Rab7b (103725943): RAB7B, member RAS oncogene family [K07898]
- 103740013: cytochrome b-245 light chain [K08009]
- Ncf2 (103726674): neutrophil cytosolic factor 2 [K08010]
- Ncf1 (103748483): neutrophil cytosolic factor 1 [K08011]
- Ncf4 (103748647): neutrophil cytosolic factor 4 [K08012]
- Canx (103749377): calnexin [K08054]
- 103730262: calreticulin-like [K08057]
- Calr (103751874): calreticulin [K08057]
- Pik3r4 (103727284): phosphoinositide-3-kinase regulatory subunit 4 [K08333; EC 2.7.11.1]
- Becn1 (103735917): beclin 1 [K08334]
- Becn2 (103746908): beclin 2 [K08334]
- Atg12 (103727418): autophagy related 12 [K08336]
- Atg7 (103751443): autophagy related 7 [K08337]
- Atg5 (103747759): autophagy related 5 [K08339]
- Gabarapl2 (103725661): GABA type A receptor associated protein like 2 [K08341]
- Gabarapl1 (103745480): GABA type A receptor associated protein like 1 [K08341]
- Gabarap (103752156): GABA type A receptor-associated protein [K08341]
- Atg4b (103730851): autophagy related 4B cysteine peptidase [K08342; EC 3.4.22.-]
- Atg4c (103732486): autophagy related 4C cysteine peptidase [K08342; EC 3.4.22.-]
- Atg4d (103747555): autophagy related 4D cysteine peptidase [K08342; EC 3.4.22.-]
- Atg4a (103750031): autophagy related 4A cysteine peptidase [K08342; EC 3.4.22.-]
- Atg3 (103745101): autophagy related 3 [K08343]
- Stx7 (103724932): syntaxin 7 [K08488]
- Stx18 (103734225): syntaxin 18 [K08492]
- Snap23 (103744957): synaptosome associated protein 23 [K08508]
- Vamp7 (103741303): vesicle associated membrane protein 7 [K08515]
- Sec22b (103732000): SEC22 homolog B, vesicle trafficking protein [K08517]
- Olr1 (103745490): oxidized low density lipoprotein receptor 1 [K08763]
- Sec61b (103749081): Sec61 translocon beta subunit [K09481]
- Colec12 (103728974): collectin subfamily member 12 [K10062]
- Colec11 (103747646): collectin subfamily member 11 [K10066]
- 103747421: pulmonary surfactant-associated protein A-like [K10067]
- Sftpd (103747424): surfactant protein D [K10068]
- Clec7a (103745481): C-type lectin domain family 7 member A [K10074]
- M6pr (103727465): mannose-6-phosphate receptor, cation dependent [K10089]
- Tlr2 (103750991): toll like receptor 2 [K10159]
- Tlr4 (103734505): toll like receptor 4 [K10160]
- Tlr6 (108490001): toll like receptor 6 [K10169]
- Dync1h1 (103727633): dynein cytoplasmic 1 heavy chain 1 [K10413]
- Dync2h1 (103731613): dynein cytoplasmic 2 heavy chain 1 [K10414]
- Dync1i1 (103751716): dynein cytoplasmic 1 intermediate chain 1 [K10415]
- Dync1i2 (103751734): dynein cytoplasmic 1 intermediate chain 2 [K10415]
- Dync1li1 (103730911): dynein cytoplasmic 1 light intermediate chain 1 [K10416]
- Dync1li2 (103744501): dynein cytoplasmic 1 light intermediate chain 2 [K10416]
- Dync2li1 (103736395): dynein cytoplasmic 2 light intermediate chain 1 [K10417]
- Dynll1 (103740041): dynein light chain LC8-type 1 [K10418]
- Dynll2 (103741790): dynein light chain LC8-type 2 [K10418]
- Dynlrb2 (103742414): dynein light chain roadblock-type 2 [K10419]
- Dynlrb1 (103745872): dynein light chain roadblock-type 1 [K10419]
- Dynlt3 (103734150): dynein light chain Tctex-type 3 [K10420]
- Dynlt1 (103739245): dynein light chain Tctex-type 1 [K10420]
- Dctn2 (103742910): dynactin subunit 2 [K10424]
- Dctn3 (103741566): dynactin subunit 3 [K10425]
- Dctn4 (103747090): dynactin subunit 4 [K10426]
- Dctn5 (103746930): dynactin subunit 5 [K10427]
- Dctn6 (103733709): dynactin subunit 6 [K10428]
- Map1lc3b (103740023): microtubule associated protein 1 light chain 3 beta [K10435]
- Map1lc3a (103745871): microtubule associated protein 1 light chain 3 alpha [K10435]
- Mpo (103741805): myeloperoxidase [K10789; EC 1.11.2.2]
- Sec61a1 (103730347): Sec61 translocon alpha 1 subunit [K10956]
- Sec61a2 (103738699): Sec61 translocon alpha 2 subunit [K10956]
- Anpep (103749902): alanyl aminopeptidase, membrane [K11140; EC 3.4.11.2]
- Hgs (103730308): hepatocyte growth factor-regulated tyrosine kinase substrate [K12182]
- Eea1 (103726343): early endosome antigen 1 [K12478]
- Fcgr2b (103746773): Fc fragment of IgG receptor IIb [K12560]
- Nos1 (103745523): nitric oxide synthase 1 [K13240; EC 1.14.13.39]
- Stx4 (103726332): syntaxin 4 [K13502]
- Vamp2 (103752097): vesicle associated membrane protein 2 [K13504]
- Vamp3 (103725138): vesicle associated membrane protein 3 [K13505]
- Stx12 (103737070): syntaxin 12 [K13813]
- Coro1a (103726391): coronin 1A [K13882]
- Rilp (103730511): Rab interacting lysosomal protein [K13883]
- Marco (103740723): macrophage receptor with collagenous structure [K13884]
- Scarb1 (103739012): scavenger receptor class B member 1 [K13885]
- 103740651: lysozyme C [K13915; EC 3.2.1.17]
- 103745082: lysozyme C [K13915; EC 3.2.1.17]
- 103745083: lysozyme C-like [K13915; EC 3.2.1.17]
- 103750584: lysozyme C-like [K13915; EC 3.2.1.17]
- Alb (103742426): albumin [K16141]
- Actr1b (103738096): ARP1 actin-related protein 1 homolog B, centractin beta [K16575]
- Actr1a (103744024): ARP1 actin-related protein 1 homolog A, centractin alpha [K16575]
- Actr10 (103739203): actin-related protein 10 homolog [K16576]
- Thbs1 (103727450): thrombospondin 1 [K16857]
- Ltf (103732270): lactotransferrin [K17283; EC 3.4.21.-]
- Atg16l1 (103738237): autophagy related 16 like 1 [K17890]
- Rubcn (103738522): RUN and cysteine rich domain containing beclin 1 interacting protein [K19330]
- Rabgef1 (103738941): RAB guanine nucleotide exchange factor 1 [K20131]
- Osbpl2 (103742235): oxysterol binding protein like 2 [K20174]
- Osbpl1a (103745679): oxysterol binding protein like 1A [K20174]
- Vps11 (103727886): VPS11, CORVET\/HOPS core subunit [K20179]
- Vps16 (103751131): VPS16, CORVET\/HOPS core subunit [K20180]
- Vps18 (103744922): VPS18, CORVET\/HOPS core subunit [K20181]
- Vps33a (103739054): VPS33A, CORVET\/HOPS core subunit [K20182]
- Vps39 (103744949): VPS39, HOPS complex subunit [K20183]
- Vps41 (103748820): VPS41, HOPS complex subunit [K20184]
- Mon1b (103725655): MON1 homolog B, secretory trafficking associated [K20195]
- Mon1a (103750170): MON1 homolog A, secretory trafficking associated [K20195]
- Atg16l2 (103749842): autophagy related 16 like 2 [K20868]
- Lcn2 (103727475): lipocalin 2 [K21129]
- Uvrag (103743018): UV radiation resistance associated [K21249]
- Cybb (103734151): cytochrome b-245 heavy chain [K21421; EC 1.-.-.-]
- Hvcn1 (103739086): hydrogen voltage gated channel 1 [K22644]
- Dnm2 (103747545): dynamin 2 [K23484; EC 3.6.5.5]
- Timd4 (103744244): T-cell immunoglobulin and mucin domain-containing protein 4 [K26936]
- Ccz1 (103726450): CCZ1 homolog, vacuolar protein trafficking and biogenesis associated [K27045]
- Gapvd1 (103728301): GTPase activating protein and VPS9 domains 1 [K27566]

Name of this pathway: Phagosome - Nannospalax galili (Upper Galilee mountains blind mole rat)
KEGG pathway ngi04145
Class: Cellular Processes > Transport and catabolism
